TRNA-queuosine biosynthesis in Shimia abyssi

Class: tRNA modification. Proteins placed by automatic annotation (unreviewed entries).

Member: tRNA-guanosine(34) preQ1 transglycosylase (EC 2.4.2.29). Genes: tgt (CLV88_103109, A0A2P8FFH6)
  7-aminomethyl-7-carbaguanine + guanosine(34) in tRNA = 7-aminomethyl-7-carbaguanosine(34) in tRNA + guanine [RHEA:24104]
Member: S-adenosylmethionine:tRNA ribosyltransferase-isomerase (EC 2.4.99.17). Genes: queA (CLV88_103258, A0A2P8FFW5)
  7-aminomethyl-7-carbaguanosine(34) in tRNA + S-adenosyl-L-methionine = epoxyqueuosine(34) in tRNA + adenine + L-methionine + 2 H(+) [RHEA:32155]
Member: epoxyqueuosine reductase (EC 1.17.99.6). Genes: queG (CLV88_12245, A0A2P8F4F7)
  epoxyqueuosine(34) in tRNA + AH2 = queuosine(34) in tRNA + A + H2O [RHEA:32159]
